MapMan bin: Nutrient uptake > nitrogen assimilation > nitrate uptake system > nitrate-CPK-NLP signalling network
Species: Secale cereale
Database: MapMan bin assignment (PLAZA 5.0)
Identifier: 25.1.2.4
Parent bin: Nutrient uptake > nitrogen assimilation > nitrate uptake system
Child terms with annotated genes: Nutrient uptake > nitrogen assimilation > nitrate uptake system > nitrate-CPK-NLP signalling network > transcription factor (NLP6/7) (1)

Nutrient uptake > nitrogen assimilation > nitrate uptake system > nitrate-CPK-NLP signalling network > transcription factor (NLP6/7) (1):
- GWHGASIY014544
